# Bacterial invasion of epithelial cells - Trichophyton verrucosum
KEGG pathway tve05100
Organism: Trichophyton verrucosum (Eukaryotes > Fungi > Ascomycetes > Eurotiomycetes)
Genes are placed on KEGG's reference pathway by orthology. The organism may not use every step.
Class: Human Diseases > Infectious disease: bacterial

Many pathogenic bacteria can invade phagocytic and non-phagocytic cells and colonize them intracellularly, then become disseminated to other cells. Invasive bacteria induce their own uptake by non-phagocytic host cells (e.g. epithelial cells) using two mechanisms referred to as zipper model and trigger model. Listeria, Staphylococcus, Streptococcus, and Yersinia are examples of bacteria that enter using the zipper model. These bacteria express proteins on their surfaces that interact with cellular receptors, initiating signalling cascades that result in close apposition of the cellular membrane around the entering bacteria. Shigella and Salmonella are the examples of bacteria entering cells using the trigger model. These bacteria use type III secretion systems to inject protein effectors that interact with the actin cytoskeleton.

## Interactions and regulation (reference wiring, genes placed by orthology)
- TRV_01751 [CDC42] activates TRV_05856 [WASL].
- TRV_05856 [WASL] activates TRV_03224 [ACTR2] group (TRV_03224 [ACTR2], TRV_06079 [ACTR3], TRV_04301 [ARPC5], TRV_05808 [ARPC4], TRV_07503 [ARPC3], TRV_03745 [ARPC1A_B], TRV_05655 [ARPC2]).

## Genes
- TRV_01751: hypothetical protein [K04393]
- TRV_02036: hypothetical protein [K04392]
- TRV_05856: hypothetical protein [K23612]
- TRV_03224: hypothetical protein [K17260]
- TRV_06079: hypothetical protein [K18584]
- TRV_03745: hypothetical protein [K05757]
- TRV_05655: hypothetical protein [K05758]
- TRV_07503: ARP2/3 complex subunit Arc18, putative [K05756]
- TRV_05808: hypothetical protein [K05755]
- TRV_04301: hypothetical protein [K05754]
- TRV_03029: hypothetical protein [K16938]
- TRV_02849: hypothetical protein [K04646]
- TRV_02676: mitotic spindle checkpoint protein (Mad2B), putative [K13728]
- TRV_01933: hypothetical protein [K12366]
- TRV_02099: hypothetical protein [K04513]
